Menaquinone biosynthesis in Saccharopolyspora shandongensis

Class: Quinol/quinone metabolism. Proteins placed by automatic annotation (unreviewed entries).

Sub-pathway: menaquinol from 1,4-dihydroxy-2-naphthoate
Step 1 of 2: 1,4-dihydroxy-2-naphthoate polyprenyltransferase (EC 2.5.1.74). Genes: menA (SAMN05216215_1025121, A0A1H3JDK6)
  an all-trans-polyprenyl diphosphate + 1,4-dihydroxy-2-naphthoate + H(+) = a 2-demethylmenaquinol + CO2 + diphosphate [RHEA:26478]
Step 2 of 2: demethylmenaquinone methyltransferase (EC 2.1.1.163). Genes: menG (SAMN05216215_1025133, A0A1H3JER9)
  a 2-demethylmenaquinol + S-adenosyl-L-methionine = a menaquinol + S-adenosyl-L-homocysteine + H(+) [RHEA:42640]

Not placed at a step:
Member: o-succinylbenzoate synthase (EC 4.2.1.113). Genes: menC (SAMN05216215_102264, A0A1H3I727)
  (1R,6R)-6-hydroxy-2-succinyl-cyclohexa-2,4-diene-1-carboxylate = 2-succinylbenzoate + H2O [RHEA:10196]
Member: 2-succinyl-5-enolpyruvyl-6-hydroxy-3-cyclohexene-1-carboxylic-acid synthase (EC 2.2.1.9). Genes: menD (SAMN05216215_1025124, A0A1H3JDJ6)
  isochorismate + 2-oxoglutarate + H(+) = 5-enolpyruvoyl-6-hydroxy-2-succinyl-cyclohex-3-ene-1-carboxylate + CO2 [RHEA:25593]
Member: 1,4-dihydroxy-2-naphthoyl-CoA synthase (EC 4.1.3.36). Genes: menB (SAMN05216215_1025123, A0A1H3JDR3)
  2-succinylbenzoyl-CoA + H(+) = 1,4-dihydroxy-2-naphthoyl-CoA + H2O [RHEA:26562]
Other members. Genes: SAMN05216215_100157 (A0A1H2QCJ8)
